# Protein homeostasis > ubiquitin-proteasome system > ubiquitin-fold protein conjugation > ubiquitin conjugation (ubiquitylation) > ubiquitin-ligase E3 activities > HECT-type E3 ligase activities > monomeric E3 ubiquitin ligase (HECT)

Organism: Pisum sativum
Source: MapMan bin assignment (PLAZA 5.0)

Genes assigned to this bin (14):
Psat0s2358g0200, Psat0s2502g0120, Psat0s773g0120, Psat1g162680, Psat1g175800, Psat2g006080, Psat2g064840, Psat3g037640, Psat4g004840, Psat5g001400, Psat5g049800, Psat7g017880, Psat7g085720, Psat7g176160

Identifier: 19.2.2.1.4.1.1
Parent bin: Protein homeostasis > ubiquitin-proteasome system > ubiquitin-fold protein conjugation > ubiquitin conjugation (ubiquitylation) > ubiquitin-ligase E3 activities > HECT-type E3 ligase activities
